Organism: Oryzias latipes. Proteins placed by automatic annotation (unreviewed entries).

Member: gluconokinase (EC 2.7.1.12). Genes: idnk (A0A3B3HP96)
  D-gluconate + ATP = 6-phospho-D-gluconate + ADP + H(+) [RHEA:19433]

Pathway: D-gluconate degradation (carbohydrate acid metabolism) in Oryzias latipes.
